Pentose phosphate pathway in Paraburkholderia largidicola

Class: Carbohydrate degradation. Proteins placed by automatic annotation (unreviewed entries).

Sub-pathway: D-ribose 5-phosphate from D-ribulose 5-phosphate (non-oxidative stage)
Step 1 of 1: ribose-5-phosphate isomerase (EC 5.3.1.6). Genes: rpiA (PPGU16_18840, A0A7I8BJD4)
  aldehydo-D-ribose 5-phosphate = D-ribulose 5-phosphate [RHEA:14657]

Sub-pathway: D-glyceraldehyde 3-phosphate and beta-D-fructose 6-phosphate from D-ribose 5-phosphate and D-xylulose 5-phosphate (non-oxidative stage)
Step 2 of 3: transaldolase (EC 2.2.1.2). Genes: tal (PPGU16_23010, A0A7I8BKI7)
  D-sedoheptulose 7-phosphate + D-glyceraldehyde 3-phosphate = D-erythrose 4-phosphate + beta-D-fructose 6-phosphate [RHEA:17053]

Sub-pathway: D-ribulose 5-phosphate from D-glucose 6-phosphate (oxidative stage)
Step 1 of 3: glucose-6-phosphate dehydrogenase (NADP(+)) (EC 1.1.1.49); glucose-6-phosphate dehydrogenase [NAD(P)(+)] (EC 1.1.1.363). Genes: zwf_1 (PPGU16_06880, A0A7I8BHB6), zwf_2 (PPGU16_25340, A0A7I8BL48), zwf_3 (PPGU16_34070, A0A7I8BQH8)
  D-glucose 6-phosphate + NADP(+) = 6-phospho-D-glucono-1,5-lactone + NADPH + H(+) [RHEA:15841]
Step 2 of 3: 6-phosphogluconolactonase (EC 3.1.1.31). Genes: pgl_1 (PPGU16_06870, A0A7I8BHE1)
  6-phospho-D-glucono-1,5-lactone + H2O = 6-phospho-D-gluconate + H(+) [RHEA:12556]
Step 3 of 3: phosphogluconate dehydrogenase (NADP(+)-dependent, decarboxylating) (EC 1.1.1.44). Genes: gnd (PPGU16_55470, A0A7I8BX40)
  6-phospho-D-gluconate + NADP(+) = D-ribulose 5-phosphate + CO2 + NADPH [RHEA:10116]

Not placed at a step:
Other members. Genes: PPGU16_52470 (A0A7I8BW83)
